# Glycine, serine and threonine metabolism - Cytobacillus pseudoceanisediminis
KEGG pathway cpss00260
Organism: Cytobacillus pseudoceanisediminis (Prokaryotes > Bacteria > Bacilli > Cytobacillus)
Derived from the reference map by orthology, which does not show that the pathway is active here.
Only part of this genome's gene assignments is listed here.
Class: Metabolism > Amino acid metabolism

## Glycine cleavage system (module M00621, complete in this genome)
(1) Glycine + Lipoylprotein <=> [Protein]-S8-aminomethyldihydrolipoyllysine + CO2 (R03425, EC 1.4.4.2). Catalysed by glycine cleavage system P protein (glycine dehydrogenase) subunit 1: gcvPA (M5V91_00610); glycine cleavage system P protein (glycine dehydrogenase) subunit 2: gcvPB (M5V91_00615).
(2) [Protein]-S8-aminomethyldihydrolipoyllysine + Tetrahydrofolate <=> Dihydrolipoylprotein + 5,10-Methylenetetrahydrofolate + Ammonia (R04125, EC 2.1.2.10). Catalysed by glycine cleavage system T protein (aminomethyltransferase): gcvT (M5V91_00605).
(3) Dihydrolipoylprotein => Lipoylprotein. Dihydrolipoylprotein + NAD+ <=> Lipoylprotein + NADH + H+ (R03815, EC 1.8.1.4). Catalysed by dihydrolipoyl dehydrogenase: lpdA (M5V91_00830), lpdA (M5V91_05010), M5V91_09305, M5V91_09310, lpdA (M5V91_12770).
(4) From the substrate of step 2: Glycine + Tetrahydrofolate => Ammonia + 5,10-Methylenetetrahydrofolate. Glycine + Tetrahydrofolate + NAD+ <=> 5,10-Methylenetetrahydrofolate + Ammonia + CO2 + NADH + H+ (R01221, EC 1.4.1.27). Catalysed by glycine cleavage system P protein (glycine dehydrogenase) subunit 1: gcvPA; glycine cleavage system P protein (glycine dehydrogenase) subunit 2: gcvPB; dihydrolipoyl dehydrogenase: lpdA, M5V91_09305, M5V91_09310; glycine cleavage system T protein (aminomethyltransferase): gcvT; glycine cleavage system H protein: gcvH (M5V91_25415).

## Threonine biosynthesis, aspartate => homoserine => threonine (module M00018, partly present)
(1) L-Aspartate => 4-Phospho-L-aspartate. ATP + L-Aspartate <=> ADP + 4-Phospho-L-aspartate (R00480, EC 2.7.2.4). Catalysed by aspartate kinase: dapG (M5V91_11540).
(2) 4-Phospho-L-aspartate => L-Aspartate 4-semialdehyde. L-Aspartate 4-semialdehyde + Orthophosphate + NADP+ <=> 4-Phospho-L-aspartate + NADPH + H+ (R02291, EC 1.2.1.11). Catalysed by aspartate-semialdehyde dehydrogenase: asd (M5V91_11545).
(3) L-Aspartate 4-semialdehyde <=> L-Homoserine. Reaction R01773 or R01775.
(4) L-Homoserine => O-Phospho-L-homoserine. ATP + L-Homoserine <=> ADP + O-Phospho-L-homoserine (R01771, EC 2.7.1.39). Catalysed by homoserine kinase: thrB (M5V91_25615).
(5) O-Phospho-L-homoserine => L-Threonine. O-Phospho-L-homoserine + H2O <=> L-Threonine + Orthophosphate (R01466, EC 4.2.3.1). Catalysed by threonine synthase: thrC (M5V91_25610).

## Further reactions
  Glycine <=> L-Serine. 5,10-Methylenetetrahydrofolate + Glycine + H2O <=> Tetrahydrofolate + L-Serine (R00945, EC 2.1.2.1). Catalysed by glycine hydroxymethyltransferase: M5V91_23330.
  L-Serine => Pyruvate. L-Serine <=> Pyruvate + Ammonia (R00220, EC 4.3.1.17, 4.3.1.19). Catalysed by L-serine dehydratase: sdaAA (M5V91_09480), sdaAB (M5V91_09485); threonine dehydratase: ilvA (M5V91_02180).
  3-Phosphonooxypyruvate <=> O-Phospho-L-serine. O-Phospho-L-serine + 2-Oxoglutarate <=> 3-Phosphonooxypyruvate + L-Glutamate (R04173, EC 2.6.1.52). Catalysed by phosphoserine aminotransferase: serC (M5V91_14770).
  L-Threonine <=> Glycine. L-Threonine <=> Glycine + Acetaldehyde (R00751, EC 4.1.2.48). Catalysed by threonine aldolase: ltaE (M5V91_08180).
  Glycine <=> L-Allothreonine. L-Allothreonine <=> Glycine + Acetaldehyde (R06171, EC 4.1.2.48). Catalysed by threonine aldolase: ltaE.
  L-Threonine => 2-Oxobutanoate. L-Threonine <=> 2-Oxobutanoate + Ammonia (R00996, EC 4.3.1.19). Catalysed by threonine dehydratase: ilvA.
  L-Serine => Phosphatidylserine. CDP-diacylglycerol + L-Serine <=> CMP + Phosphatidylserine (R01800, EC 2.7.8.8). Catalysed by CDP-diacylglycerol---serine O-phosphatidyltransferase: pssA (M5V91_03240), pssA (M5V91_28090).
  L-Serine => L-Tryptophan. L-Serine + Indoleglycerol phosphate <=> L-Tryptophan + D-Glyceraldehyde 3-phosphate + H2O (R02722, EC 4.2.1.20). Catalysed by tryptophan synthase alpha chain: trpA (M5V91_02860); tryptophan synthase beta chain: trpB (M5V91_02855).
  2-Phospho-D-glycerate <=> 3-Phospho-D-glycerate (R01518, EC 5.4.2.11, 5.4.2.12). Catalysed by 2,3-bisphosphoglycerate-independent phosphoglycerate mutase: gpmI (M5V91_25140); 2,3-bisphosphoglycerate-dependent phosphoglycerate mutase: M5V91_16845.

## Modules complete in this genome
  Glycine cleavage system (M00621)
